# Coenzyme metabolism > coenzyme A biosynthesis > dephospho-coenzyme A kinase

Organism: Zostera marina
Source: MapMan bin assignment (PLAZA 5.0)

Genes assigned to this bin (2):
- Zosma06g08550
- Zosma07g03380

Identifier: 7.4.6
Parent bin: Coenzyme metabolism > coenzyme A biosynthesis
